Threonine biosynthesis in Isoalcanivorax pacificus W11-5

Genome GCF_000299335.2 (Gammaproteobacteria); 2 of 3 orthologous groups present.

- SrkA, Homoserine kinase (COG2334; EC 2.7.1.39): S7S_RS02405 (WP_008739611.1, 329 aa), S7S_RS17720 (WP_008734763.1, 306 aa)
- ThrC, Threonine synthase (COG0498; EC 4.2.3.1): S7S_RS04255 (WP_008738409.1, 359 aa)
Not found in this genome: ThrB (COG0083)
